# Protein biosynthesis > translation elongation > eEF1 aminoacyl-tRNA binding factor activity

Organism: Acer truncatum
Source: MapMan bin assignment (PLAZA 5.0)

Protein biosynthesis > translation elongation > eEF1 aminoacyl-tRNA binding factor activity > aminoacyl-tRNA binding factor (eEF1A) (7):
- Atru.chr12.660
- Atru.chr12.667
- Atru.chr12.687
- Atru.chr2.2474
- Atru.chr3.3347
- Atru.chr3.3687
- Atru.chr8.2568

Protein biosynthesis > translation elongation > eEF1 aminoacyl-tRNA binding factor activity > eEF1B eEF1A-GDP-recycling complex (6):
- Atru.chr3.2826
- Atru.chr11.1171
- Atru.chr13.2305
- Atru.chr6.466
- Atru.chr9.1072
- Atru.chr9.1071

Identifier: 17.5.1
Parent bin: Protein biosynthesis > translation elongation
Child terms with annotated genes: Protein biosynthesis > translation elongation > eEF1 aminoacyl-tRNA binding factor activity > aminoacyl-tRNA binding factor (eEF1A) (7); Protein biosynthesis > translation elongation > eEF1 aminoacyl-tRNA binding factor activity > eEF1B eEF1A-GDP-recycling complex (6)
